MapMan bin: Cellular respiration > oxidative phosphorylation > ATP synthase complex > membrane MF0 subcomplex > subunit f
Species: Solanum tuberosum
Database: MapMan bin assignment (Mercator4 v7, UniTato)
Identifier: 2.4.6.1.6
Parent bin: Cellular respiration > oxidative phosphorylation > ATP synthase complex > membrane MF0 subcomplex

Genes assigned to this bin (2):
- Soltu.DM.03G037740
- Soltu.DM.06G021790
